Pathway: Teichoic acid biosynthesis - Vibrio mimicus
KEGG pathway vmi00552
Organism: Vibrio mimicus (Prokaryotes > Bacteria > other Gammaproteobacteria > Vibrio)
Projected from a reference pathway through KEGG orthologs, so not all of it need apply to this organism.
Class: Metabolism > Glycan biosynthesis and metabolism

[Reactions]
* di-trans,poly-cis-Undecaprenyl diphosphate => di-trans,poly-cis-Undecaprenyl phosphate. di-trans,poly-cis-Undecaprenyl diphosphate + H2O <=> di-trans,poly-cis-Undecaprenyl phosphate + Orthophosphate (R05627, EC 3.6.1.27). Catalysed by undecaprenyl-diphosphatase: AL543_11745; undecaprenyl-diphosphatase: AL543_07250.
* UDP-N-acetyl-D-glucosamine + di-trans,poly-cis-Undecaprenyl phosphate => N-Acetyl-alpha-D-glucosaminyl-diphospho-ditrans,octacis-undecaprenol. UDP-N-acetyl-D-glucosamine + di-trans,poly-cis-Undecaprenyl phosphate <=> N-Acetyl-alpha-D-glucosaminyl-diphospho-ditrans,octacis-undecaprenol + UMP (R12859, EC 2.7.8.33). Catalysed by UDP-GlcNAc:undecaprenyl-phosphate/decaprenyl-phosphate GlcNAc-1-phosphate transferase: AL543_10355.
